Clptm1l
Organism: Mus musculus (translated from human by orthology)
Evidence: text mining, prediction, high-throughput screens or automatic expansion of pathway diagrams; not curated as such by hand
Identifier: Q8BXA5
Protein name: Lipid scramblase CLPTM1L

Text-mined or predicted regulation:
Runx1 regulates transcription of Clptm1l [PAZAR, DoRothEA confidence D; PMID 20019798]
Transcription factors without a cited paper, each regulates transcription of Clptm1l: Ctcf, Egr1, Esr1, Ets1, Foxa1, Mitf, Stat1, Tal1, Tfap2c, Vdr [PAZAR, DoRothEA confidence D]; E2f4 [ARACNe-GTEx, PAZAR, DoRothEA confidence D]; Elf1 [ENCODE-proximal]; Srebf2 [ReMap, DoRothEA confidence D]